# Lipopolysaccharide biosynthesis - Candidatus Cloacimonas acidaminovorans
KEGG pathway caci00540
Organism: Candidatus Cloacimonas acidaminovorans (Prokaryotes > Bacteria > Cloacimonadota > Cloacimonas)
The steps and any description are KEGG's general ones. This genome's genes are matched to them by orthology.
Class: Metabolism > Glycan biosynthesis and metabolism

## KDO2-lipid A biosynthesis, Raetz pathway, LpxL-LpxM type (module M00060, partly present)
Step 1: UDP-N-acetyl-alpha-D-glucosamine => UDP-3-O-(3-hydroxytetradecanoyl)-N-acetylglucosamine. (3R)-3-Hydroxytetradecanoyl-[acyl-carrier protein] + UDP-N-acetyl-alpha-D-glucosamine <=> Acyl-carrier protein + UDP-3-O-(3-hydroxytetradecanoyl)-N-acetylglucosamine (R04567, EC 2.3.1.129). Catalysed by UDP-N-acetylglucosamine acyltransferase: lpxA (CLOAM1380).
Step 2: UDP-3-O-(3-hydroxytetradecanoyl)-N-acetylglucosamine => UDP-3-O-(3-hydroxytetradecanoyl)-D-glucosamine. UDP-3-O-(3-hydroxytetradecanoyl)-N-acetylglucosamine + H2O <=> UDP-3-O-(3-hydroxytetradecanoyl)-D-glucosamine + Acetate (R04587, EC 3.5.1.108). Catalysed by UDP-3-O-[3-hydroxymyristoyl] N-acetylglucosamine deacetylase / 3-hydroxyacyl-[acyl-carrier-protein] dehydratase: lpxC_fabZ (CLOAM1381).
Step 3: UDP-3-O-(3-hydroxytetradecanoyl)-D-glucosamine => UDP-2,3-bis(3-hydroxytetradecanoyl)glucosamine. UDP-3-O-(3-hydroxytetradecanoyl)-D-glucosamine + (3R)-3-Hydroxytetradecanoyl-[acyl-carrier protein] <=> UDP-2,3-bis(3-hydroxytetradecanoyl)glucosamine + Acyl-carrier protein (R04550, EC 2.3.1.191). Catalysed by UDP-3-O-[3-hydroxymyristoyl] glucosamine N-acyltransferase: lpxD (CLOAM1382).
Step 4: UDP-2,3-bis(3-hydroxytetradecanoyl)glucosamine => Lipid X. UDP-2,3-bis(3-hydroxytetradecanoyl)glucosamine + H2O <=> UMP + Lipid X (R04549, EC 3.6.1.54). Catalysed by UDP-2,3-diacylglucosamine hydrolase: CLOAM1417.
Step 5: UDP-2,3-bis(3-hydroxytetradecanoyl)glucosamine + Lipid X => Lipid A disaccharide. UDP-2,3-bis(3-hydroxytetradecanoyl)glucosamine + Lipid X <=> UDP + Lipid A disaccharide (R04606, EC 2.4.1.182). Catalysed by lipid-A-disaccharide synthase: CLOAM1069.
Step 6: Lipid A disaccharide => 2,3,2'3'-Tetrakis(3-hydroxytetradecanoyl)-D-glucosaminyl-1,6-beta-D-glucosamine 1,4'-bisphosphate. ATP + Lipid A disaccharide <=> ADP + 2,3,2'3'-Tetrakis(3-hydroxytetradecanoyl)-D-glucosaminyl-1,6-beta-D-glucosamine 1,4'-bisphosphate (R04657, EC 2.7.1.130). Catalysed by tetraacyldisaccharide 4'-kinase: CLOAM0762.
Step 7: 2,3,2'3'-Tetrakis(3-hydroxytetradecanoyl)-D-glucosaminyl-1,6-beta-D-glucosamine 1,4'-bisphosphate => 3-Deoxy-D-manno-octulosonyl-lipid IV(A). 2,3,2'3'-Tetrakis(3-hydroxytetradecanoyl)-D-glucosaminyl-1,6-beta-D-glucosamine 1,4'-bisphosphate + CMP-3-deoxy-D-manno-octulosonate <=> 3-Deoxy-D-manno-octulosonyl-lipid IV(A) + CMP (R04658, EC 2.4.99.12). Catalysed by 3-deoxy-D-manno-octulosonic-acid transferase: CLOAM0901.
Step 8: 3-Deoxy-D-manno-octulosonyl-lipid IV(A) => KDO2-lipid IVA. 3-Deoxy-D-manno-octulosonyl-lipid IV(A) + CMP-3-deoxy-D-manno-octulosonate <=> KDO2-lipid IVA + CMP (R05074, EC 2.4.99.13). Catalysed by 3-deoxy-D-manno-octulosonic-acid transferase: CLOAM0901.
Step 9: KDO2-lipid IVA => Lauroyl-KDO2-lipid IV(A). Dodecanoyl-[acyl-carrier protein] + KDO2-lipid IVA <=> Lauroyl-KDO2-lipid IV(A) + Acyl-carrier protein (R05146, EC 2.3.1.241). Catalysed by Kdo2-lipid IVA lauroyltransferase/acyltransferase: CLOAM1049.
Step 10: Lauroyl-KDO2-lipid IV(A) => KDO2-lipid A. Reaction R05075. No gene is listed for this step.

## Further reactions
- Octadecanoyl-[acyl-carrier protein] + H. pylori KDO2-lipid IVA <=> Stearoyl-KDO2-lipid IVA + Acyl-carrier protein (R12193, EC 2.3.1.-). Catalysed by Kdo2-lipid IVA lauroyltransferase/acyltransferase: CLOAM1049.
- 3-Deoxy-D-manno-octulosonyl-lipid IV(A) + CMP-3-deoxy-D-manno-octulosonate <=> Di[3-deoxy-D-manno-octulosonyl]-lipid IV(A) + CMP (R06285, EC 2.4.99.13). Catalysed by 3-deoxy-D-manno-octulosonic-acid transferase: CLOAM0901.

## Other genes on the map
- CLOAM0418: putative ADP-heptose:LPS heptosyltransferase II [K02843; EC 2.4.99.24]
